Riboflavin biosynthesis in Paenibacillus anaericanus

Class: Cofactor biosynthesis. Proteins placed by automatic annotation (unreviewed entries).

Sub-pathway: 2-hydroxy-3-oxobutyl phosphate from D-ribulose 5-phosphate
Step 1 of 1: 3,4-dihydroxy-2-butanone-4-phosphate synthase (EC 4.1.99.12); GTP cyclohydrolase II (EC 3.5.4.25). Genes: ribBA (EJP82_04860, A0A433YCU9)
  D-ribulose 5-phosphate = (2S)-2-hydroxy-3-oxobutyl phosphate + formate + H(+) [RHEA:18457]
  GTP + 4 H2O = 2,5-diamino-6-hydroxy-4-(5-phosphoribosylamino)-pyrimidine + formate + 2 phosphate + 3 H(+) [RHEA:23704]

Sub-pathway: 5-amino-6-(D-ribitylamino)uracil from GTP
Step 1 of 4: GTP cyclohydrolase II (EC 3.5.4.25). Genes: EJP82_20550 (A0A3S1BKG6)
  GTP + 4 H2O = 2,5-diamino-6-hydroxy-4-(5-phosphoribosylamino)-pyrimidine + formate + 2 phosphate + 3 H(+) [RHEA:23704]
Step 2 of 4: diaminohydroxyphosphoribosylaminopyrimidine deaminase (EC 3.5.4.26); 5-amino-6-(5-phosphoribosylamino)uracil reductase (EC 1.1.1.193). Genes: ribD (EJP82_20555, A0A433Y4J8), ribD (EJP82_04870, A0A433YCW6)
  2,5-diamino-6-hydroxy-4-(5-phosphoribosylamino)-pyrimidine + H2O + H(+) = 5-amino-6-(5-phospho-D-ribosylamino)uracil + NH4(+) [RHEA:21868]
  5-amino-6-(5-phospho-D-ribitylamino)uracil + NADP(+) = 5-amino-6-(5-phospho-D-ribosylamino)uracil + NADPH + H(+) [RHEA:17845]

Sub-pathway: riboflavin from 2-hydroxy-3-oxobutyl phosphate and 5-amino-6-(D-ribitylamino)uracil
Step 1 of 2: 6,7-dimethyl-8-ribityllumazine synthase (EC 2.5.1.78). Genes: ribH (EJP82_04855, A0A3S1DMM4)
  (2S)-2-hydroxy-3-oxobutyl phosphate + 5-amino-6-(D-ribitylamino)uracil = 6,7-dimethyl-8-(1-D-ribityl)lumazine + phosphate + 2 H2O + H(+) [RHEA:26152]
